Pathway: Cysteine and methionine metabolism - Roseburia sp. 499
KEGG pathway roq00270
Organism: Roseburia sp. 499 (Prokaryotes > Bacteria > Clostridia > Roseburia)
Derived from the reference map by orthology, which does not show that the pathway is active here.
Only part of this genome's gene assignments is listed here.
Class: Metabolism > Amino acid metabolism

Cysteine and methionine are sulfur-containing amino acids. Cysteine is synthesized from serine through different pathways in different organism groups. In bacteria and plants, cysteine is converted from serine (via acetylserine) by transfer of hydrogen sulfide. In animals, methionine-derived homocysteine is used as sulfur source and its condensation product with serine (cystathionine) is converted to cysteine. Cysteine is metabolized to pyruvate in multiple routes. Methionine is an essential amino acid, which animals cannot synthesize. In bacteria and plants, methionine is synthesized from aspartate. S-Adenosylmethionine (SAM), synthesized from methionine and ATP, is a methyl group donor in many important transfer reactions including DNA methylation for regulation of gene expression. SAM may also be used to regenerate methionine in the methionine salvage pathway.

## Reactions
- L-Methionine => S-Adenosyl-L-methionine. Orthophosphate + Diphosphate + S-Adenosyl-L-methionine <=> ATP + L-Methionine + H2O (R00177, EC 2.5.1.6). Catalysed by S-adenosylmethionine synthetase: metK (BIV20_13460).
- O-Phospho-L-serine <=> 3-Phosphonooxypyruvate. O-Phospho-L-serine + 2-Oxoglutarate <=> 3-Phosphonooxypyruvate + L-Glutamate (R04173, EC 2.6.1.52). Catalysed by phosphoserine aminotransferase: serC (BIV20_08145).
